Phosphatidylethanolamine biosynthesis in Scleropages formosus

Class: Phospholipid metabolism. Proteins placed by automatic annotation (unreviewed entries).

Sub-pathway: phosphatidylethanolamine from CDP-diacylglycerol
Step 2 of 2: phosphatidylserine decarboxylase (EC 4.1.1.65). Genes: PISD (A0A8C9RDQ4)
  a 1,2-diacyl-sn-glycero-3-phospho-L-serine + H(+) = a 1,2-diacyl-sn-glycero-3-phosphoethanolamine + CO2 [RHEA:20828]

Not placed at a step:
Other members. Genes: pcyt2 (A0A8C9S9M6), PCYT2 (A0A8C9SMA3)
